Organism: Lotus japonicus
Source: MapMan bin assignment (PLAZA 5.0)

Genes assigned to this bin (1):
- LjContig00141g0000877

MapMan bin: Cell cycle organisation > mitosis and meiosis > meiotic recombination > meiotic initiation > transcription factor (MMD1/DUET)
Identifier: 13.3.5.1.3
Parent bin: Cell cycle organisation > mitosis and meiosis > meiotic recombination > meiotic initiation
